Organism: Micromonospora arborensis. Proteins placed by automatic annotation (unreviewed entries).

Sub-pathway: 2-amino-4-hydroxy-6-hydroxymethyl-7,8-dihydropteridine diphosphate from 7,8-dihydroneopterin triphosphate
Step 3 of 4: dihydroneopterin aldolase (EC 4.1.2.25). Genes: folB (C7C45_12045, A0A318NPA3)
  7,8-dihydroneopterin = 6-hydroxymethyl-7,8-dihydropterin + glycolaldehyde [RHEA:10540]
Step 4 of 4: 2-amino-4-hydroxy-6-hydroxymethyldihydropteridine diphosphokinase (EC 2.7.6.3). Genes: folK (C7C45_12050, A0A318NW31)
  6-hydroxymethyl-7,8-dihydropterin + ATP = (7,8-dihydropterin-6-yl)methyl diphosphate + AMP + H(+) [RHEA:11412]

Sub-pathway: 7,8-dihydrofolate from 2-amino-4-hydroxy-6-hydroxymethyl-7,8-dihydropteridine diphosphate and 4-aminobenzoate
Step 1 of 2: dihydropteroate synthase (EC 2.5.1.15). Genes: folP (C7C45_12040, A0A318NKC9)
  (7,8-dihydropterin-6-yl)methyl diphosphate + 4-aminobenzoate = 7,8-dihydropteroate + diphosphate [RHEA:19949]

Not placed at a step:
Other members. Genes: folP (C7C45_16300, A0A318NJ50)

Pathway: tetrahydrofolate biosynthesis (cofactor biosynthesis) in Micromonospora arborensis.
